Organism: Flagellimonas eckloniae. Proteins placed by automatic annotation (unreviewed entries).

Sub-pathway: L-threonine from L-aspartate
Step 1 of 5: aspartate kinase (EC 2.7.2.4). Genes: AAY42_10785 (A0A0Q0XMS4)
  L-aspartate + ATP = 4-phospho-L-aspartate + ADP [RHEA:23776]
Step 1 of 5: aspartate kinase (EC 2.7.2.4); homoserine dehydrogenase (EC 1.1.1.3). Genes: AAY42_05455 (A0A0Q0XKF5), AAY42_08280 (A0A0Q1CGA1)
  L-aspartate + ATP = 4-phospho-L-aspartate + ADP [RHEA:23776]
  L-homoserine + NAD(+) = L-aspartate 4-semialdehyde + NADH + H(+) [RHEA:15757]
  L-homoserine + NADP(+) = L-aspartate 4-semialdehyde + NADPH + H(+) [RHEA:15761]
Step 2 of 5: aspartate-semialdehyde dehydrogenase (EC 1.2.1.11). Genes: asd (AAY42_12800, A0A0Q1CI54)
  L-aspartate 4-semialdehyde + phosphate + NADP(+) = 4-phospho-L-aspartate + NADPH + H(+) [RHEA:24284]
Step 4 of 5: homoserine kinase (EC 2.7.1.39). Genes: thrB (AAY42_05460, A0A0Q1CF85)
  L-homoserine + ATP = O-phospho-L-homoserine + ADP + H(+) [RHEA:13985]
Step 5 of 5: threonine synthase (EC 4.2.3.1). Genes: AAY42_05465 (A0A0Q1H6V6)
  O-phospho-L-homoserine + H2O = L-threonine + phosphate [RHEA:10840]

Pathway: L-threonine biosynthesis (amino-acid biosynthesis) in Flagellimonas eckloniae.
